Mureine biosynthesis in Basilea psittacipulmonis DSM 24701

Genome GCF_000743945.1 (Betaproteobacteria); 10 of 11 orthologous groups present.

- MurA, UDP-N-acetylglucosamine enolpyruvyl transferase (COG0766; EC 2.5.1.7): IX83_RS08155 (WP_038501250.1, 420 aa)
  phosphoenolpyruvate + UDP-N-acetyl-alpha-D-glucosamine = UDP-N-acetyl-3-O-(1-carboxyvinyl)-alpha-D-glucosamine + phosphate
- MurB, UDP-N-acetylmuramate dehydrogenase (COG0812; 1.3.1.98): IX83_RS06610 (WP_038500564.1, 337 aa)
  UDP-N-acetyl-alpha-D-muramate + NADP(+) = UDP-N-acetyl-3-O-(1-carboxyvinyl)-alpha-D-glucosamine + NADPH + H(+)
- MurC, UDP-N-acetylmuramate-alanine ligase (COG0773; EC 6.3.2.8): IX83_RS02175 (WP_038498691.1, 457 aa), IX83_RS02310 (WP_038498753.1, 467 aa)
  UDP-N-acetyl-alpha-D-muramate + L-alanine + ATP = UDP-N-acetyl-alpha-D-muramoyl-L-alanine + ADP + phosphate + H(+)
- MurD, UDP-N-acetylmuramoylalanine-D-glutamate ligase (COG0771; EC 6.3.2.9): IX83_RS02295 (WP_051919090.1, 503 aa)
  UDP-N-acetyl-alpha-D-muramoyl-L-alanine + D-glutamate + ATP = UDP-N-acetyl-alpha-D-muramoyl-L-alanyl-D-glutamate + ADP + phosphate + H(+)
- MurE, UDP-N-acetylmuramyl tripeptide synthase (COG0769; EC 6.3.2.13): IX83_RS02285 (WP_038498745.1, 900 aa)
  UDP-N-acetyl-alpha-D-muramoyl-L-alanyl-D-glutamate + meso-2,6-diaminopimelate + ATP = UDP-N-acetyl-alpha-D-muramoyl-L-alanyl-gamma-D-glutamyl-meso-2,6-diaminopimelate + ADP + phosphate + H(+)
- MurF, UDP-N-acetylmuramyl pentapeptide synthase (COG0770; EC 6.3.2.10): IX83_RS02285 (WP_038498745.1, 900 aa)
  UDP-N-acetyl-alpha-D-muramoyl-L-alanyl-gamma-D-glutamyl-L-lysine + D-alanyl-D-alanine + ATP = UDP-N-acetyl-alpha-D-muramoyl-L-alanyl-gamma-D-glutamyl-L-lysyl-D-alanyl-D-alanine + ADP + phosphate + H(+)
- Rfe, UDP-N-acetylmuramyl pentapeptide phosphotransferase/UDP-N-acetylglucosamine-1-phosphate transferase (COG0472; EC 2.7.8.13): IX83_RS02290 (WP_038498748.1, 388 aa)
  UDP-N-acetyl-alpha-D-muramoyl-L-alanyl-gamma-D-glutamyl-L-lysyl-D-alanyl-D-alanine + di-trans,octa-cis-undecaprenyl phosphate = Mur2Ac(oyl-L-Ala-gamma-D-Glu-L-Lys-D-Ala-D-Ala)-di-trans,octa-cis-undecaprenyl diphosphate + UMP
- MurG, UDP-N-acetylglucosamine:LPS N-acetylglucosamine transferase (COG0707; EC 2.4.1.227): IX83_RS02305 (WP_038498750.1, 353 aa)
  Mur2Ac(oyl-L-Ala-gamma-D-Glu-L-Lys-D-Ala-D-Ala)-di-trans,octa-cis-undecaprenyl diphosphate + UDP-N-acetyl-alpha-D-glucosamine = beta-D-GlcNAc-(1->4)-Mur2Ac(oyl-L-Ala-gamma-D-Glu-L-Lys-D-Ala-D-Ala)-di-trans,octa-cis-undecaprenyl diphosphate + UDP + H(+)
- DdlA, D-alanine-D-alanine ligase (COG1181; EC 6.3.2.4): IX83_RS02315 (WP_038498755.1, 305 aa), IX83_RS04120 (WP_038499529.1, 757 aa)
  2 D-alanine + ATP = D-alanyl-D-alanine + ADP + phosphate + H(+)
- Alr, Alanine racemase (COG0787; EC 5.1.1.1): IX83_RS05040 (WP_038499878.1, 369 aa)
  L-alanine = D-alanine
Not found in this genome: MurI (COG0796)
